Viral life cycle - HIV-1 - Leptospira noguchii
KEGG pathway lno03250
Organism: Leptospira noguchii (Prokaryotes > Bacteria > Spirochaetota > Leptospira)
Projected from a reference pathway through KEGG orthologs, so not all of it need apply to this organism.
Class: Genetic Information Processing > Information processing in viruses

[Genes]
MAL08_11630: peptidylprolyl isomerase [K03767; EC 5.2.1.8]
